EMBL GEMs Thermoactinomyces daqus H 18: Amino Acid Metabolism
Organism: Thermoactinomyces daqus H 18
6 reactions and 5 genes.
The model file names no subsystems; reactions are grouped by the subsystem or pathway that their identifiers have in BiGG, VMH, KEGG or MetaCyc, so a group may be only a fragment of its pathway.

1. L-alanine dehydrogenase (ALAD_L), EC 1.4.1.1
   L-Alanine + H2O + NAD+ => H+ + NADH + Ammonium + Pyruvate  (cytosol)
   Genes: WP_033102198.1

2. Glutamate synthase (Ferredoxin) (GLUSz)
   2-Oxoglutarate + L-Glutamine + 2 H+ + Ferredoxin (reduced form 4:2) => 2 L-Glutamate + Ferredoxin (oxidized form 4:2)  (cytosol)
   Genes: WP_052154262.1

3. Ornithine transacetylase (ORNTAC), EC 2.3.1.35
   N2-Acetyl-L-ornithine + L-Glutamate <=> N-Acetyl-L-glutamate + Ornithine  (cytosol)
   Genes: WP_033100537.1 or WP_033100979.1

4. Phenylacetate-CoA ligase (hydroxyphenylacetate) (PACCOAL2), EC 6.2.1.-
   ATP + CoA + 4-Hydroxyphenylacetate => AMP + Diphosphate + 4 Hydroxyphenylacetyl CoA C29H42N7O18P3S  (cytosol)
   Genes: WP_033100852.1

5. Pyridoxal-5-phosphate synthase (PLPS)
   Glyceraldehyde 3-phosphate + L-Glutamine + Alpha-D-Ribose 5-phosphate => L-Glutamate + H+ + 3 H2O + Phosphate + Pyridoxal 5'-phosphate  (cytosol)

6. Phosphoserine:homoserine phosphotransferase (STPT1)
   L-Homoserine + O-Phospho-L-serine => O-Phospho-L-homoserine + L-Serine  (cytosol)

Genes: WP_033102198.1, WP_052154262.1, WP_033100537.1, WP_033100979.1, WP_033100852.1